A KEGG organism pathway
Organism: Deinococcus psychrotolerans (Prokaryotes > Bacteria > Deinococcota > Deinococcus)
Projected from a reference pathway through KEGG orthologs, so not all of it need apply to this organism.

## Reaction sequence 1
(1) Hydroxyproline <=> cis-4-Hydroxy-D-proline (R03296, EC 5.1.1.8). Catalysed by 4-hydroxyproline epimerase: EHF33_18105.
(2) cis-4-Hydroxy-D-proline => 1-Pyrroline-4-hydroxy-2-carboxylate. cis-4-Hydroxy-D-proline + Acceptor <=> 1-Pyrroline-4-hydroxy-2-carboxylate + Reduced acceptor (R11428, EC 1.5.99.-). Catalysed by D-hydroxyproline dehydrogenase subunit beta: EHF33_18100.
(3) 1-Pyrroline-4-hydroxy-2-carboxylate => 2,5-Dioxopentanoate. 1-Pyrroline-4-hydroxy-2-carboxylate + H2O <=> 2,5-Dioxopentanoate + Ammonia (R02280, EC 3.5.4.22). Catalysed by 1-pyrroline-4-hydroxy-2-carboxylate deaminase: EHF33_18085.
(4) 2,5-Dioxopentanoate => 2-Oxoglutarate. 2,5-Dioxopentanoate + NADP+ + H2O <=> 2-Oxoglutarate + NADPH + H+ (R00264, EC 1.2.1.26). Catalysed by 2,5-dioxopentanoate dehydrogenase: EHF33_18080.

## Further reactions
  L-Arginine <=> D-Arginine (R00567, EC 5.1.1.10). Catalysed by amino-acid racemase: EHF33_00365.
  L-Alanine <=> D-Alanine (R00401, EC 5.1.1.1). Catalysed by alanine racemase: alr (EHF33_11355).
  D-Alanine => D-Alanyl-D-alanine. ATP + 2 D-Alanine <=> ADP + Orthophosphate + D-Alanyl-D-alanine (R01150, EC 6.3.2.4). Catalysed by D-alanine-D-alanine ligase: EHF33_05600.
  L-Glutamine <=> D-Glutamine (R00579, EC 5.1.1.10). Catalysed by amino-acid racemase: EHF33_00365.
  D-Glutamine => D-Glutamate. D-Glutamine + H2O <=> D-Glutamate + Ammonia (R01579, EC 3.5.1.2). Catalysed by phosphoribosylformylglycinamidine synthase subunit PurQ / glutaminase: purQ (EHF33_00205).
  D-Glutamate => UDP-N-acetylmuramoyl-L-alanyl-D-glutamate. ATP + UDP-N-acetylmuramoyl-L-alanine + D-Glutamate <=> ADP + Orthophosphate + UDP-N-acetylmuramoyl-L-alanyl-D-glutamate (R02783, EC 6.3.2.9). Catalysed by UDP-N-acetylmuramoylalanine--D-glutamate ligase: murD (EHF33_12605).
  N-Acetyl-D-glutamate <=> N-Acetyl-L-glutamate (R13097, EC 5.1.1.25). Catalysed by L-Ala-D/L-Glu epimerase / N-acetyl-D-glutamate racemase: EHF33_07620.
  L-Glutamate <=> D-Glutamate (R00260, EC 5.1.1.3). Catalysed by glutamate racemase: murI (EHF33_01430).
  L-Serine <=> D-Serine (R00589, EC 5.1.1.10). Catalysed by amino-acid racemase: EHF33_00365.
  L-Ornithine <=> D-Ornithine (R00672, EC 5.1.1.10). Catalysed by amino-acid racemase: EHF33_00365.
  L-Cysteine <=> D-Cysteine (R00903, EC 5.1.1.10). Catalysed by amino-acid racemase: EHF33_00365.
  meso-2,6-Diaminoheptanedioate => L-Lysine. meso-2,6-Diaminoheptanedioate <=> L-Lysine + CO2 (R00451, EC 4.1.1.20). Catalysed by diaminopimelate decarboxylase: lysA (EHF33_00375).
  L-Lysine <=> D-Lysine (R00460, EC 5.1.1.10). Catalysed by amino-acid racemase: EHF33_00365.

Name of this pathway: D-Amino acid metabolism - Deinococcus psychrotolerans
KEGG pathway dph00470
Class: Metabolism > Metabolism of other amino acids
